# Purine metabolism - Comamonas antarctica
KEGG pathway aant00230
Organism: Comamonas antarctica (Prokaryotes > Bacteria > Betaproteobacteria > Comamonas)
Derived from the reference map by orthology, which does not show that the pathway is active here.
Class: Metabolism > Nucleotide metabolism

## De novo purine biosynthesis, PRPP + glutamine => IMP (module M00048, complete in this genome)
1. 5-Phospho-alpha-D-ribose 1-diphosphate + L-Glutamine => 5-Phosphoribosylamine. 5-Phosphoribosylamine + Diphosphate + L-Glutamate <=> L-Glutamine + 5-Phospho-alpha-D-ribose 1-diphosphate + H2O (R01072, EC 2.4.2.14). Catalysed by amidophosphoribosyltransferase: purF (HUK68_07465).
2. 5-Phosphoribosylamine => 5'-Phosphoribosylglycinamide. ATP + 5-Phosphoribosylamine + Glycine <=> ADP + Orthophosphate + 5'-Phosphoribosylglycinamide (R04144, EC 6.3.4.13). Catalysed by phosphoribosylamine---glycine ligase: purD (HUK68_09880).
3. 5'-Phosphoribosylglycinamide => 5'-Phosphoribosyl-N-formylglycinamide. 10-Formyltetrahydrofolate + 5'-Phosphoribosylglycinamide <=> Tetrahydrofolate + 5'-Phosphoribosyl-N-formylglycinamide (R04325, EC 2.1.2.2). Catalysed by phosphoribosylglycinamide formyltransferase 1: HUK68_15075. Alternatively: Formate + ATP + 5'-Phosphoribosylglycinamide <=> ADP + Orthophosphate + 5'-Phosphoribosyl-N-formylglycinamide (R06974, EC 6.3.1.21). Catalysed by phosphoribosylglycinamide formyltransferase 2: purT (HUK68_01635).
4. 5'-Phosphoribosyl-N-formylglycinamide => 2-(Formamido)-N1-(5'-phosphoribosyl)acetamidine. ATP + 5'-Phosphoribosyl-N-formylglycinamide + L-Glutamine + H2O <=> ADP + Orthophosphate + 2-(Formamido)-N1-(5'-phosphoribosyl)acetamidine + L-Glutamate (R04463, EC 6.3.5.3). Catalysed by phosphoribosylformylglycinamidine synthase: purL (HUK68_12660).
5. 2-(Formamido)-N1-(5'-phosphoribosyl)acetamidine => Aminoimidazole ribotide. ATP + 2-(Formamido)-N1-(5'-phosphoribosyl)acetamidine <=> ADP + Orthophosphate + Aminoimidazole ribotide (R04208, EC 6.3.3.1). Catalysed by phosphoribosylformylglycinamidine cyclo-ligase: HUK68_05155.
6. Aminoimidazole ribotide => 5-Carboxyamino-1-(5-phospho-D-ribosyl)imidazole. ATP + Aminoimidazole ribotide + HCO3- <=> ADP + Orthophosphate + 5-Carboxyamino-1-(5-phospho-D-ribosyl)imidazole (R07404, EC 6.3.4.18). Catalysed by 5-(carboxyamino)imidazole ribonucleotide synthase: HUK68_00790.
7. 5-Carboxyamino-1-(5-phospho-D-ribosyl)imidazole <=> 1-(5-Phospho-D-ribosyl)-5-amino-4-imidazolecarboxylate (R07405, EC 5.4.99.18). Catalysed by 5-(carboxyamino)imidazole ribonucleotide mutase: purE (HUK68_00795).
8. 1-(5-Phospho-D-ribosyl)-5-amino-4-imidazolecarboxylate <=> 1-(5'-Phosphoribosyl)-5-amino-4-(N-succinocarboxamide)-imidazole. ATP + 1-(5-Phospho-D-ribosyl)-5-amino-4-imidazolecarboxylate + L-Aspartate <=> ADP + Orthophosphate + 1-(5'-Phosphoribosyl)-5-amino-4-(N-succinocarboxamide)-imidazole (R04591, EC 6.3.2.6). Catalysed by phosphoribosylaminoimidazole-succinocarboxamide synthase: HUK68_00805.
9. 1-(5'-Phosphoribosyl)-5-amino-4-(N-succinocarboxamide)-imidazole <=> 1-(5'-Phosphoribosyl)-5-amino-4-imidazolecarboxamide. 1-(5'-Phosphoribosyl)-5-amino-4-(N-succinocarboxamide)-imidazole <=> Fumarate + 1-(5'-Phosphoribosyl)-5-amino-4-imidazolecarboxamide (R04559, EC 4.3.2.2). Catalysed by adenylosuccinate lyase: purB (HUK68_00445).
10. 1-(5'-Phosphoribosyl)-5-amino-4-imidazolecarboxamide => 1-(5'-Phosphoribosyl)-5-formamido-4-imidazolecarboxamide. 10-Formyltetrahydrofolate + 1-(5'-Phosphoribosyl)-5-amino-4-imidazolecarboxamide <=> Tetrahydrofolate + 1-(5'-Phosphoribosyl)-5-formamido-4-imidazolecarboxamide (R04560, EC 2.1.2.3). Catalysed by phosphoribosylaminoimidazolecarboxamide formyltransferase / IMP cyclohydrolase: purH (HUK68_03190).
11. 1-(5'-Phosphoribosyl)-5-formamido-4-imidazolecarboxamide <=> IMP. IMP + H2O <=> 1-(5'-Phosphoribosyl)-5-formamido-4-imidazolecarboxamide (R01127, EC 3.5.4.10). Catalysed by phosphoribosylaminoimidazolecarboxamide formyltransferase / IMP cyclohydrolase: purH.

## Adenine ribonucleotide degradation, AMP => Urate (module M00958, complete in this genome)
1. AMP => IMP. Reaction R00181. No gene is listed for this step.
2. IMP => Inosine. IMP + H2O <=> Inosine + Orthophosphate (R01126, EC 3.1.3.5). Catalysed by 5'-nucleotidase: HUK68_16345; 5'/3'-nucleotidase: surE (HUK68_13705); 5'-nucleotidase / UDP-sugar diphosphatase: HUK68_11555.
3. From the substrate of step 1: AMP => Adenosine. AMP + H2O <=> Adenosine + Orthophosphate (R00183, EC 3.1.3.5). Catalysed by 5'-nucleotidase: HUK68_16345; 5'/3'-nucleotidase: surE; 5'-nucleotidase / UDP-sugar diphosphatase: HUK68_11555.
4. Adenosine => Inosine. Adenosine + H2O <=> Inosine + Ammonia (R01560, EC 3.5.4.4). Catalysed by purine-nucleoside/S-methyl-5'-thioadenosine phosphorylase / adenosine deaminase: HUK68_09565.
5. Inosine <=> Hypoxanthine. Inosine + Orthophosphate <=> Hypoxanthine + alpha-D-Ribose 1-phosphate (R01863, EC 2.4.2.1). Catalysed by purine-nucleoside/S-methyl-5'-thioadenosine phosphorylase / adenosine deaminase: HUK68_09565; purine/pyrimidine-nucleoside phosphorylase: HUK68_07435.
6. Hypoxanthine => Xanthine. Hypoxanthine + NAD+ + H2O <=> Xanthine + NADH + H+ (R01768, EC 1.17.1.4). Catalysed by xanthine dehydrogenase YagR molybdenum-binding subunit: HUK68_20375; xanthine dehydrogenase YagS FAD-binding subunit: HUK68_20370; xanthine dehydrogenase FAD-binding subunit: HUK68_09315; xanthine dehydrogenase small subunit: xdhA (HUK68_04950); xanthine dehydrogenase large subunit: xdhB (HUK68_04945); xanthine dehydrogenase YagT iron-sulfur-binding subunit: paoA (HUK68_20365).
7. Xanthine => Urate. Xanthine + NAD+ + H2O <=> Urate + NADH + H+ (R02103, EC 1.17.1.4). Catalysed by xanthine dehydrogenase YagR molybdenum-binding subunit: HUK68_20375; xanthine dehydrogenase YagS FAD-binding subunit: HUK68_20370; xanthine dehydrogenase FAD-binding subunit: HUK68_09315; xanthine dehydrogenase small subunit: xdhA; xanthine dehydrogenase large subunit: xdhB; xanthine dehydrogenase YagT iron-sulfur-binding subunit: paoA.

## Guanine ribonucleotide biosynthesis, IMP => GDP,GTP (module M00050, complete in this genome)
1. IMP => Xanthosine 5'-phosphate. IMP + NAD+ + H2O <=> Xanthosine 5'-phosphate + NADH + H+ (R01130, EC 1.1.1.205). Catalysed by IMP dehydrogenase: guaB (HUK68_07345).
2. Xanthosine 5'-phosphate => GMP. ATP + Xanthosine 5'-phosphate + Ammonia <=> AMP + Diphosphate + GMP (R01230, EC 6.3.5.2). Catalysed by GMP synthase (glutamine-hydrolysing): guaA (HUK68_07350). Alternatively: ATP + Xanthosine 5'-phosphate + L-Glutamine + H2O <=> AMP + Diphosphate + GMP + L-Glutamate (R01231, EC 6.3.5.2). Catalysed by GMP synthase (glutamine-hydrolysing): guaA.
3. GMP <=> GDP. ATP + GMP <=> ADP + GDP (R00332, EC 2.7.4.8). Catalysed by guanylate kinase: gmk (HUK68_03920).
4. GDP <=> GTP. ATP + GDP <=> ADP + GTP (R00330, EC 2.7.4.6). Catalysed by nucleoside-diphosphate kinase: ndk (HUK68_13675).

## Adenine ribonucleotide biosynthesis, IMP => ADP,ATP (module M00049, complete in this genome)
1. IMP => N6-(1,2-Dicarboxyethyl)-AMP. GTP + IMP + L-Aspartate <=> GDP + Orthophosphate + N6-(1,2-Dicarboxyethyl)-AMP (R01135, EC 6.3.4.4). Catalysed by adenylosuccinate synthase: HUK68_13605.
2. N6-(1,2-Dicarboxyethyl)-AMP => AMP. N6-(1,2-Dicarboxyethyl)-AMP <=> Fumarate + AMP (R01083, EC 4.3.2.2). Catalysed by adenylosuccinate lyase: purB.
3. AMP <=> ADP. ATP + AMP <=> 2 ADP (R00127, EC 2.7.4.3). Catalysed by adenylate kinase: adk (HUK68_08590).
4. ADP <=> ATP. ATP + NDP <=> ADP + Nucleoside triphosphate (R00331, EC 2.7.4.6). Catalysed by nucleoside-diphosphate kinase: ndk.

## Deoxyribonucleotide biosynthesis, ADP/GDP/CDP/UDP => dATP/dGTP/dCTP/dUTP (module M00053, complete in this genome)
1. ADP => dADP. dADP + Thioredoxin disulfide + H2O <=> Thioredoxin + ADP (R02017, EC 1.17.4.1). Catalysed by ribonucleoside-diphosphate reductase alpha chain: HUK68_02470; ribonucleoside-diphosphate reductase beta chain: HUK68_02465.
2. dADP <=> dATP. ATP + dADP <=> ADP + dATP (R01137, EC 2.7.4.6). Catalysed by nucleoside-diphosphate kinase: ndk.
3. New starting compound: GDP => dGDP. dGDP + Thioredoxin disulfide + H2O <=> GDP + Thioredoxin (R02019, EC 1.17.4.1). Catalysed by ribonucleoside-diphosphate reductase alpha chain: HUK68_02470; ribonucleoside-diphosphate reductase beta chain: HUK68_02465.
4. dGDP <=> dGTP. ATP + dGDP <=> ADP + dGTP (R01857, EC 2.7.4.6). Catalysed by nucleoside-diphosphate kinase: ndk.
5. New starting compound: CDP => dCDP. dCDP + Thioredoxin disulfide + H2O <=> Thioredoxin + CDP (R02024, EC 1.17.4.1). Catalysed by ribonucleoside-diphosphate reductase alpha chain: HUK68_02470; ribonucleoside-diphosphate reductase beta chain: HUK68_02465.
6. dCDP => dCTP. ATP + dCDP <=> ADP + dCTP (R02326, EC 2.7.4.6). Catalysed by nucleoside-diphosphate kinase: ndk.
7. New starting compound: UDP => dUDP. dUDP + Thioredoxin disulfide + H2O <=> Thioredoxin + UDP (R02018, EC 1.17.4.1). Catalysed by ribonucleoside-diphosphate reductase alpha chain: HUK68_02470; ribonucleoside-diphosphate reductase beta chain: HUK68_02465.
8. dUDP => dUTP. ATP + dUDP <=> ADP + dUTP (R02331, EC 2.7.4.6). Catalysed by nucleoside-diphosphate kinase: ndk.

## Guanine ribonucleotide degradation, GMP => Urate (module M00959, complete in this genome)
1. GMP => Guanosine. GMP + H2O <=> Guanosine + Orthophosphate (R01227, EC 3.1.3.5). Catalysed by 5'-nucleotidase: HUK68_16345; 5'/3'-nucleotidase: surE; 5'-nucleotidase / UDP-sugar diphosphatase: HUK68_11555.
2. Guanosine <=> Guanine. Guanosine + Orthophosphate <=> Guanine + alpha-D-Ribose 1-phosphate (R02147, EC 2.4.2.1). Catalysed by purine-nucleoside/S-methyl-5'-thioadenosine phosphorylase / adenosine deaminase: HUK68_09565; purine/pyrimidine-nucleoside phosphorylase: HUK68_07435.
3. Guanine => Xanthine. Guanine + H2O <=> Xanthine + Ammonia (R01676, EC 3.5.4.3). Catalysed by guanine deaminase: guaD (HUK68_05000), guaD (HUK68_06470).
4. Xanthine => Urate. Reaction R02103 (HUK68_20375, HUK68_20370, HUK68_09315, xdhA, xdhB, paoA), as in step 7 of module M00958.

## Purine degradation, xanthine => urea (module M00546, partly present)
1. Xanthine => Urate. Reaction R02103 (HUK68_20375, HUK68_20370, HUK68_09315, xdhA, xdhB, paoA), as in step 7 of module M00958.
2. Urate => 5-Hydroxyisourate. Urate + NADH + H+ + Oxygen <=> 5-Hydroxyisourate + NAD+ + H2O (R09514, EC 1.14.13.113). Catalysed by FAD-dependent urate hydroxylase: HUK68_09455, HUK68_22025.
3. 5-Hydroxyisourate => 5-Hydroxy-2-oxo-4-ureido-2,5-dihydro-1H-imidazole-5-carboxylate. 5-Hydroxyisourate + H2O <=> 5-Hydroxy-2-oxo-4-ureido-2,5-dihydro-1H-imidazole-5-carboxylate (R06601, EC 3.5.2.17). Catalysed by 5-hydroxyisourate hydrolase: uraH (HUK68_04885).
4. 5-Hydroxy-2-oxo-4-ureido-2,5-dihydro-1H-imidazole-5-carboxylate => (S)-Allantoin. Reaction R06604. No gene is listed for this step.
5. (S)-Allantoin <=> Allantoate. (S)-Allantoin + H2O <=> Allantoate (R02425, EC 3.5.2.5). Catalysed by allantoinase: puuE (HUK68_04875).
6. Allantoate <=> Urea. Reaction R02422. No gene is listed for this step.

## Further reactions
  D-Ribose 5-phosphate => 5-Phospho-alpha-D-ribose 1-diphosphate. ATP + D-Ribose 5-phosphate <=> AMP + 5-Phospho-alpha-D-ribose 1-diphosphate (R01049, EC 2.7.6.1). Catalysed by ribose-phosphate pyrophosphokinase: HUK68_15445.
  1-(5'-Phosphoribosyl)-5-amino-4-imidazolecarboxamide <=> 5-Amino-4-imidazolecarboxyamide. 1-(5'-Phosphoribosyl)-5-amino-4-imidazolecarboxamide + Diphosphate <=> 5-Amino-4-imidazolecarboxyamide + 5-Phospho-alpha-D-ribose 1-diphosphate (R04378, EC 2.4.2.7). Catalysed by adenine phosphoribosyltransferase: HUK68_00070.
  AMP => Adenine. AMP + H2O <=> Adenine + D-Ribose 5-phosphate (R00182, EC 3.2.2.4). Catalysed by AMP nucleosidase: HUK68_01645.
  Adenine => Hypoxanthine. Adenine + H2O <=> Hypoxanthine + Ammonia (R01244, EC 3.5.4.2). Catalysed by adenine deaminase: HUK68_04985.
  dAMP <=> dADP. ATP + dAMP <=> ADP + dADP (R01547, EC 2.7.4.3). Catalysed by adenylate kinase: adk.
  dAMP <=> Deoxyadenosine. dAMP + H2O <=> Deoxyadenosine + Orthophosphate (R02088, EC 3.1.3.5). Catalysed by 5'-nucleotidase: HUK68_16345; 5'/3'-nucleotidase: surE; 5'-nucleotidase / UDP-sugar diphosphatase: HUK68_11555.
  AMP <=> Adenine. AMP + Diphosphate <=> Adenine + 5-Phospho-alpha-D-ribose 1-diphosphate (R00190, EC 2.4.2.7). Catalysed by adenine phosphoribosyltransferase: HUK68_00070.
  Adenosine <=> AMP. ATP + Adenosine <=> ADP + AMP (R00185, EC 2.7.1.20). Catalysed by adenosine kinase: HUK68_02450.
  Adenosine <=> Adenine. Adenosine + Orthophosphate <=> Adenine + alpha-D-Ribose 1-phosphate (R01561, EC 2.4.2.1). Catalysed by purine-nucleoside/S-methyl-5'-thioadenosine phosphorylase / adenosine deaminase: HUK68_09565; purine/pyrimidine-nucleoside phosphorylase: HUK68_07435.
  Xanthosine 5'-phosphate => Xanthosine. Xanthosine 5'-phosphate + H2O <=> Xanthosine + Orthophosphate (R02719, EC 3.1.3.5). Catalysed by 5'-nucleotidase: HUK68_16345; 5'/3'-nucleotidase: surE; 5'-nucleotidase / UDP-sugar diphosphatase: HUK68_11555.
  Xanthosine <=> Xanthine. Xanthosine + Orthophosphate <=> Xanthine + alpha-D-Ribose 1-phosphate (R02297, EC 2.4.2.1). Catalysed by purine/pyrimidine-nucleoside phosphorylase: HUK68_07435.
  (S)-Allantoin <=> (R)(-)-Allantoin (R03925, EC 5.1.99.3). Catalysed by allantoin racemase: HUK68_03000.
  (S)-Ureidoglycolate <=> Urea + Glyoxylate. (S)-Ureidoglycolate <=> Glyoxylate + Urea (R00776, EC 4.3.2.3). Catalysed by ureidoglycolate lyase: HUK68_21725.
  Urea => HCO3- + Ammonia. Urea + 2 H2O <=> HCO3- + 2 Ammonia (R13420, EC 3.5.1.5). Catalysed by urease subunit alpha: ureC (HUK68_04745), ureC (HUK68_22655); urease subunit beta: HUK68_04750; urease subunit gamma: HUK68_04760; urease subunit gamma/beta: HUK68_22650.
  P1,P4-Bis(5'-adenosyl)tetraphosphate => ADP. P1,P4-Bis(5'-adenosyl)tetraphosphate + H2O <=> 2 ADP (R00125, EC 3.6.1.41). Catalysed by bis(5'-nucleosyl)-tetraphosphatase (symmetrical): HUK68_05070.
  3',5'-Cyclic AMP => AMP. 3',5'-Cyclic AMP + H2O <=> AMP (R00191, EC 3.1.4.53). Catalysed by 3',5'-cyclic-AMP phosphodiesterase: HUK68_04665.
  GMP => IMP. IMP + Ammonia + NADP+ <=> GMP + NADPH + H+ (R01134, EC 1.7.1.7). Catalysed by GMP reductase: HUK68_14905.
  dGTP => dGMP. dGTP + H2O <=> dGMP + Diphosphate (R01855, EC 3.6.1.-). Catalysed by XTP/dITP diphosphohydrolase: HUK68_03940.
  dGMP <=> Deoxyguanosine. dGMP + H2O <=> Deoxyguanosine + Orthophosphate (R01968, EC 3.1.3.5). Catalysed by 5'-nucleotidase: HUK68_16345; 5'/3'-nucleotidase: surE; 5'-nucleotidase / UDP-sugar diphosphatase: HUK68_11555.
  dGMP <=> dGDP. ATP + dGMP <=> ADP + dGDP (R02090, EC 2.7.4.8). Catalysed by guanylate kinase: gmk.
  N6-Succino-2-amino-2'-deoxyadenylate => dZMP. N6-Succino-2-amino-2'-deoxyadenylate <=> dZMP + Fumarate (R12851, EC 4.3.2.2). Catalysed by adenylosuccinate lyase: purB.
  dZMP => dZDP. dZMP + ATP <=> dZDP + ADP (R12852, EC 2.7.4.8). Catalysed by guanylate kinase: gmk.
  dZDP => dZTP. dZDP + ATP <=> dZTP + ADP (R12853, EC 2.7.4.6). Catalysed by nucleoside-diphosphate kinase: ndk.
  dGTP => Deoxyguanosine. dGTP + H2O <=> Deoxyguanosine + Triphosphate (R01856, EC 3.1.5.1). Catalysed by dGTPase: HUK68_16010, dgt (HUK68_18565).
  GTP => Guanosine 3'-diphosphate 5'-triphosphate. ATP + GTP <=> AMP + Guanosine 3'-diphosphate 5'-triphosphate (R00429, EC 2.7.6.5). Catalysed by GTP pyrophosphokinase: HUK68_12000; GTP diphosphokinase / guanosine-3',5'-bis(diphosphate) 3'-diphosphatase: HUK68_03910.
  Guanosine 3'-diphosphate 5'-triphosphate <=> Guanosine 3',5'-bis(diphosphate). Guanosine 3'-diphosphate 5'-triphosphate + H2O <=> Guanosine 3',5'-bis(diphosphate) + Orthophosphate (R03409, EC 3.6.1.11, 3.6.1.40). Catalysed by exopolyphosphatase / guanosine-5'-triphosphate,3'-diphosphate pyrophosphatase: HUK68_12985, HUK68_12995.
  Guanosine 3',5'-bis(diphosphate) <=> GDP. Guanosine 3',5'-bis(diphosphate) + H2O <=> GDP + Diphosphate (R00336, EC 3.1.7.2). Catalysed by GTP diphosphokinase / guanosine-3',5'-bis(diphosphate) 3'-diphosphatase: HUK68_03910.
  IDP <=> ITP. ATP + IDP <=> ADP + ITP (R00722, EC 2.7.4.6). Catalysed by nucleoside-diphosphate kinase: ndk.
  ITP => IMP. ITP + H2O <=> IMP + Diphosphate (R00720, EC 3.6.1.66). Catalysed by XTP/dITP diphosphohydrolase: HUK68_03940.
  XTP => Xanthosine 5'-phosphate. XTP + H2O <=> Xanthosine 5'-phosphate + Diphosphate (R02720, EC 3.6.1.66). Catalysed by XTP/dITP diphosphohydrolase: HUK68_03940.
  dIDP <=> dITP. ATP + dIDP <=> ADP + dITP (R03530, EC 2.7.4.6). Catalysed by nucleoside-diphosphate kinase: ndk.
  dITP => 2'-Deoxyinosine 5'-phosphate. dITP + H2O <=> 2'-Deoxyinosine 5'-phosphate + Diphosphate (R03531, EC 3.6.1.66). Catalysed by XTP/dITP diphosphohydrolase: HUK68_03940.
  2',3'-Cyclic AMP => 3'-AMP. 2',3'-Cyclic AMP + H2O <=> 3'-AMP (R03537, EC 3.1.4.16). Catalysed by 2',3'-cyclic-nucleotide 2'-phosphodiesterase / 3'-nucleotidase: HUK68_10845.
  3'-AMP => Adenosine. 3'-AMP + H2O <=> Adenosine + Orthophosphate (R01562, EC 3.1.3.6). Catalysed by 2',3'-cyclic-nucleotide 2'-phosphodiesterase / 3'-nucleotidase: HUK68_10845; 5'/3'-nucleotidase: surE.
  2',3'-Cyclic GMP => Guanosine 3'-phosphate. 2',3'-Cyclic GMP + H2O <=> Guanosine 3'-phosphate (R05135, EC 3.1.4.16). Catalysed by 2',3'-cyclic-nucleotide 2'-phosphodiesterase / 3'-nucleotidase: HUK68_10845.
  Guanosine 3'-phosphate => Guanosine. Guanosine 3'-phosphate + H2O <=> Guanosine + Orthophosphate (R02148, EC 3.1.3.6). Catalysed by 2',3'-cyclic-nucleotide 2'-phosphodiesterase / 3'-nucleotidase: HUK68_10845; 5'/3'-nucleotidase: surE.
  Sulfate => Adenylyl sulfate. ATP + Sulfate <=> Diphosphate + Adenylyl sulfate (R00529, EC 2.7.7.4). Catalysed by sulfate adenylyltransferase subunit 1: HUK68_11150; sulfate adenylyltransferase subunit 2: cysD (HUK68_11145).
  Adenylyl sulfate => 3'-Phosphoadenylyl sulfate. ATP + Adenylyl sulfate <=> ADP + 3'-Phosphoadenylyl sulfate (R00509, EC 2.7.1.25). Catalysed by adenylylsulfate kinase: cysC (HUK68_19140).

## Other genes on the map
  HUK68_18190: (p)ppGpp synthetase

## Modules complete in this genome
  De novo purine biosynthesis, PRPP + glutamine => IMP (M00048)
  Adenine ribonucleotide biosynthesis, IMP => ADP,ATP (M00049)
  Guanine ribonucleotide biosynthesis, IMP => GDP,GTP (M00050)
  Deoxyribonucleotide biosynthesis, ADP/GDP/CDP/UDP => dATP/dGTP/dCTP/dUTP (M00053)
  PRPP biosynthesis, ribose-5P => PRPP (M00005)
  Guanine ribonucleotide degradation, GMP => Urate (M00959)
  Adenine ribonucleotide degradation, AMP => Urate (M00958)
